MapMan bin: External stimuli response > pathogen > defense mechanisms > systemic acquired resistance (SAR) > pipecolic acid metabolism > pipecolate oxidase (SOX)
Species: Punica granatum
Database: MapMan bin assignment (PLAZA 5.0)
Identifier: 26.9.3.1.5.4
Parent bin: External stimuli response > pathogen > defense mechanisms > systemic acquired resistance (SAR) > pipecolic acid metabolism

Genes assigned to this bin (1):
- PGR044G1507
